Organism: Paramuribaculum intestinale. Proteins placed by automatic annotation (unreviewed entries).

Sub-pathway: L-tryptophan from chorismate
Step 5 of 5: tryptophan synthase (EC 4.2.1.20). Genes: trpB (C5O25_06700, A0A2V1IXG0)
  (1S,2R)-1-C-(indol-3-yl)glycerol 3-phosphate + L-serine = D-glyceraldehyde 3-phosphate + L-tryptophan + H2O [RHEA:10532]

Pathway: L-tryptophan biosynthesis (amino-acid biosynthesis) in Paramuribaculum intestinale.
